Organism: Chenopodium quinoa
Source: MapMan bin assignment (MapMan store resource 546)

Genes assigned to this bin (2):
- aur62002909-ra
- aur62035268-ra

MapMan bin: Protein homeostasis > proteolysis > serine-type peptidase activities > chloroplast Clp-type protease complex > adaptor component ClpS
Identifier: 19.4.2.9.6
Parent bin: Protein homeostasis > proteolysis > serine-type peptidase activities > chloroplast Clp-type protease complex
